Membrane Metabolism in Imhoffiella purpurea AK35
Subsystem of EMBL GEMs Imhoffiella purpurea AK35, a genome-scale metabolic model of Imhoffiella purpurea AK35. It holds 4 reactions and 2 genes.
The model file names no subsystems; reactions are grouped by the subsystem or pathway that their identifiers have in BiGG, VMH, KEGG or MetaCyc, so a group may be only a fragment of its pathway.

- 5 L Glutamyl L alanine => L-Alanine + 5-Oxoproline in the cytosol. GGLUCT2, no gene assigned.
- ATP + Coenzyme A + Phthiocerol precursor => AMP + Diphosphate + Phthiocerol precursor bound coenzyme A in the cytosol. FACOALPREPH, encoded by WP_043754975.1.
- Acyl carrier protein + Phthiocerol precursor bound coenzyme A <=> Coenzyme A + Phthiocerol precursor bound ACP in the cytosol. PREPTTA, no gene assigned.
- H2O + Phthiocerol precursor bound ACP => Acyl carrier protein + H+ + Phthiocerol precursor in the cytosol. PREPHACPH, encoded by WP_043750499.1.

Genes: WP_043754975.1, WP_043750499.1